4 hydroxyphenylacetate catabolism in Xanthomonas campestris pv campestris str ATCC 33913
Subsystem of EMBL GEMs Xanthomonas campestris pv campestris str ATCC 33913, a genome-scale metabolic model of Xanthomonas campestris pv campestris str ATCC 33913. It holds 5 reactions and 4 genes.
The model file names no subsystems; reactions are grouped by the subsystem or pathway that their identifiers have in BiGG, VMH, KEGG or MetaCyc, so a group may be only a fragment of its pathway.

reaction | equation | compartment | EC | gene rule | PMID
DHPDO: 3 4 dihydroxyphenylacetate 2 3 dioxygenase | O2 + 3-4-Dihydroxyphenylacetate -> H+ + 2-Hydroxy-5-carboxymethylmuconate-Semialdehyde | cytosol | 1.13.11.15 | - | -
CMCMSAD: 4 carboxy 2 hydroxymuconate 6 semialdehyde dehydrogenase | H2O + NAD+ + 2-Hydroxy-5-carboxymethylmuconate-Semialdehyde -> 2 H+ + NADH + 5-Carboxymethyl-2-hydroxymuconate | cytosol | 1.2.1.60 | - | -
OPTCCL: 5 carboxy 2 oxohept 3 enedioate decarboxylation | H+ + 5-Carboxy-2-oxohept-3-enedioate -> CO2 + 2-Hydroxyhepta-2-4-dienedioate | cytosol | - | NP_638501.1 or NP_639407.1 | -
2HH24DDH: 2hh24dd hydratase | H2O + 2-Hydroxyhepta-2-4-dienedioate -> 4-Hydroxy-2-ketopimelate | cytosol | - | NP_638276.1 | -
4H2KPILY: 4h2kpi Lyase | 4-Hydroxy-2-ketopimelate -> Pyruvate + Succinic semialdehyde | cytosol | 4.1.2.52 | NP_638396.1 | -